Pathway: Mitophagy - animal - Myxocyprinus asiaticus (Chinese sucker)
KEGG pathway masi04137
Organism: Myxocyprinus asiaticus (Chinese sucker) (Eukaryotes > Animals > Fishes > Cypriniformes)
Projected from a reference pathway through KEGG orthologs, so not all of it need apply to this organism.
Class: Cellular Processes > Transport and catabolism

Mitochondria act as the energy powerhouse of the cell, and are essential for eukaryotic cells to grow and function normally. However, deleterious byproducts of oxidative phosphorylation process called reactive oxidative species (ROS) lead to mitochondrial dysfunction. If the damage is too excessive to be repaired, such mitochondria are selectively recognized and targeted for degradation by a specific mode of autophagy, termed mitophagy. The loss of the mitochondrial membrane potential can induce mitophagy, involving the kinase PINK1 and the E3 ligase Parkin. PINK1 serves as the sensor for the mitochondrial depolarization and recruits Parkin, followed by ubiquitin-dependent recruitment of mitophagy receptors. There are also several PINK1/Parkin-independent mitophagy pathways, in which a group of LIR-containing receptors are required in response to different stimuli. Mitophagy contributes to the maintenance of a healthy mitochondrial network and the prevention of programmed cell death.

Interactions and regulation (reference wiring, genes placed by orthology)
- Key: -> activation, -| inhibition, => induced expression, =| repressed expression, --- binding, -+- dissociation, ..> indirect effect, -/- lost interaction, ... state change.
- 127437456 [AMFR]/127436293 [AMFR] -> the complex of uba52 group (uba52, rps27a, ubb, 127440431 [RP-L40e], 127446240 [RP-S27Ae], 127432600 [UBB_C], 127433340 [UBB_C], 127440157 [UBB_C]) + mfn1b group (mfn1b, rhot1b, rhot2, 127426479 [MFN1], 127441240 [MFN1], 127424402 [MFN2], 127414472 [MFN2], 127450095 [RHOT1], 127451103 [RHOT1], 127446450 [RHOT1], 127434133 [RHOT2], 127456101 [FKBP8], 127437921 [FKBP8], 127439299 [FKBP8], 127417422 [FKBP8], 127449650 [TOM70], 127446355 [TOM70]) (ubiquitination)
- smurf2 group (smurf2, 127450018 [SMURF], 127450180 [SMURF], 127451259 [SMURF]) -> the complex of uba52 group + mfn1b group (ubiquitination)
- traf2b group (traf2b, 127418979 [TRAF2], 127439016 [TRAF2], 127440016 [TRAF2], 127428703 [TRAF2], 127423392 [TRAF2]) -> the complex of uba52 group + mfn1b group (ubiquitination)
- marchf5l group (marchf5l, 127412203 [MARCH5], 127432933 [MARCH5], 127414419 [MARCH5]) -> the complex of uba52 group + mfn1b group (ubiquitination)
- ambra1a group (ambra1a, ambra1b, 127437586 [AMBRA1], 127432968 [AMBRA1]) -> 127418777 [PINK1]; 127419154 [HUWE1]/127420128 [HUWE1]
- 127418777 [PINK1] -> 127418980 [BCL2L1] (phosphorylation)
- 127418980 [BCL2L1] -| pgam5/127418805 [PGAM5]
- pgam5/127418805 [PGAM5] -| fundc1/127445797 [FUNDC1]/127447460 [FUNDC1] (dephosphorylation)
- fundc1/127445797 [FUNDC1]/127447460 [FUNDC1] --- gabarapl2 group (gabarapl2, map1lc3c, map1lc3a, 127412280 [GABARAP], 127438320 [GABARAP], 127439886 [GABARAP], 127452986 [GABARAP], 127422605 [GABARAP], 127453973 [GABARAP], 127435780 [GABARAP], 127412617 [MAP1LC], 127437836 [MAP1LC], 127426240 [MAP1LC], 127428199 [MAP1LC], 127435920 [MAP1LC], 127417739 [MAP1LC])
- 127419154 [HUWE1]/127420128 [HUWE1] -> the complex of uba52 group + mfn1b group (ubiquitination)
- the complex of 127418777 [PINK1] + 127425020 [TOM40] group (127425020 [TOM40], 127426936 [TOM40], 127421470 [TOM40], 127439895 [TOM40], 127452878 [TOM40], 127453821 [TOM40]) + 127449650 [TOM70]/127446355 [TOM70] + tomm20a group (tomm20a, 127411997 [TOM20], 127426521 [TOM20], 127427562 [TOM20]) + 127425536 [TOM7]/127420906 [TOM7] -> 127456508 [SIAH1]/127417412 [SIAH1]; arih1l/127455998 [ARIH1]/127445591 [ARIH1]; becn1/127427122 [BECN]
- the complex of 127418777 [PINK1] + 127425020 [TOM40] group + 127449650 [TOM70]/127446355 [TOM70] + tomm20a group + 127425536 [TOM7]/127420906 [TOM7] -> prkn/127413705 [PARK2] (phosphorylation)
- arih1l/127455998 [ARIH1]/127445591 [ARIH1] -> the complex of uba52 group + mfn1b group (ubiquitination)
- 127456508 [SIAH1]/127417412 [SIAH1] -> the complex of uba52 group + mfn1b group (ubiquitination)
- prkn/127413705 [PARK2] -> the complex of uba52 group + mfn1b group (ubiquitination)
- prkn/127413705 [PARK2] -| 127424402 [MFN2]/127414472 [MFN2]
- 127424402 [MFN2]/127414472 [MFN2] --- opa1/127448732 [OPA1]
- mul1 group (mul1, 127440436 [MUL1], 127440962 [MUL1], 127441969 [MUL1]) -> the complex of uba52 group + mfn1b group (ubiquitination)
- 127435182 [TBK1]/127436432 [TBK1] -> sqstm1/127412849 [SQSTM1]; 127427053 [CALCOCO2]/127423318 [CALCOCO2]; 127436657 [OPTN]/127435256 [OPTN] (phosphorylation)
- 127427053 [CALCOCO2]/127423318 [CALCOCO2] --- gabarapl2 group
- sqstm1/127412849 [SQSTM1] --- gabarapl2 group
- 127436657 [OPTN]/127435256 [OPTN] --- gabarapl2 group
- 127455930 [USP8]/127417431 [USP8] -> prkn/127413705 [PARK2]
- 127436993 [USP15]/127435309 [USP15] -| mfn1b group
- mfn1b group --- tax1bp1a group (tax1bp1a, tax1bp1b, 127425288 [TAX1BP1], 127452849 [TAX1BP1]); sqstm1/127412849 [SQSTM1]; 127427053 [CALCOCO2]/127423318 [CALCOCO2]; 127436657 [OPTN]/127435256 [OPTN]; 127450159 [NBR1] group (127450159 [NBR1], 127426985 [NBR1], 127452284 [NBR1], 127423312 [NBR1])
- tax1bp1a group --- gabarapl2 group
- 127450159 [NBR1] group --- gabarapl2 group
- 127418723 [USP30]/127439637 [USP30] -| mfn1b group
- 127425545 [CSNK2A] group (127425545 [CSNK2A], 127437792 [CSNK2A], 127420879 [CSNK2A], 127452825 [CSNK2A], 127454281 [CSNK2A], 127435919 [CSNK2A], 127454799 [CSNK2A], 127436113 [CSNK2A], 127425584 [CSNK2B], 127420917 [CSNK2B]) -| fundc1/127445797 [FUNDC1]/127447460 [FUNDC1] (phosphorylation)
- src/127419990 [SRC] -| fundc1/127445797 [FUNDC1]/127447460 [FUNDC1] (phosphorylation)
- ulk1b group (ulk1b, 127430581 [ULK1], 127414762 [ULK1], 127424131 [ULK1]) -> fundc1/127445797 [FUNDC1]/127447460 [FUNDC1]; bnip4 group (bnip4, 127427330 [BNIP3], 127440056 [BNIP3], 127411405 [BNIP3], 127423647 [BNIP3], 127423692 [BNIP3]); bnip3lb group (bnip3lb, 127432785 [BNIP3L], 127415425 [BNIP3L], 127423760 [BNIP3L]) (phosphorylation)
- bnip3lb group --- gabarapl2 group
- bnip4 group --- gabarapl2 group
- 127414221 [EIF2AK3]/127411854 [EIF2AK3] -> 127409719 [EIF2S1] group (127409719 [EIF2S1], 127416341 [EIF2S1], 127411266 [EIF2S1], 127454931 [EIF2S1]) (phosphorylation)
- 127409719 [EIF2S1] group -> atf4b/atf4a/127451404 [ATF4]
- atf4b/atf4a/127451404 [ATF4] => prkn/127413705 [PARK2]
- mrasa group (mrasa, rras, 127443565 [HRAS], 127437085 [HRAS], 127452252 [HRAS], 127436084 [HRAS], 127437280 [KRAS], 127450507 [KRAS], 127451777 [KRAS], 127436201 [KRAS], 127415059 [NRAS], 127423940 [NRAS], 127437989 [MRAS], 127438798 [MRAS], 127447145 [MRAS], 127450475 [RRAS2], 127452046 [RRAS2], 127415070 [RRAS2]) -> hif1ab group (hif1ab, 127412159 [HIF1A], 127414184 [HIF1A], 127422553 [HIF1A], 127416406 [HIF1A], 127430261 [HIF1A]) (indirect effect)
- hif1ab group => bnip4 group; bnip3lb group
- mapk8a group (mapk8a, mapk9, 127430781 [JNK], 127431115 [JNK], 127413972 [JNK], 127426968 [JNK], 127428642 [JNK], 127423091 [JNK]) -> 127416105 [JUN] group (127416105 [JUN], 127410395 [JUN], 127423532 [JUN], 127433363 [JUN]) (phosphorylation)
- e2f1/127418794 [transcription factor E2F1] => bnip4 group
- rela =| bnip4 group
- 127455665 [BCL2L13]/127416864 [BCL2L13] --- gabarapl2 group
- 127456101 [FKBP8] group (127456101 [FKBP8], 127437921 [FKBP8], 127439299 [FKBP8], 127417422 [FKBP8]) --- gabarapl2 group
- mul1 group --- gabarapl2 group
- samm50 group (samm50, 127435258 [SAM50], 127435648 [SAM50], 127436394 [SAM50]) --- gabarapl2 group
- 127449659 [PHB2] group (127449659 [PHB2], 127445619 [PHB2], 127441257 [PHB2], 127442028 [PHB2]) --- gabarapl2 group
- nlrx1/127429867 [NLRX1] --- gabarapl2 group
- mtx1b group (mtx1b, mtx3, mtx1a, 127446482 [MTX], 127428200 [MTX], 127454211 [MTX], 127448940 [MTX]) --- gabarapl2 group
- foxo3b group (foxo3b, foxo3a, 127415916 [FOXO3], 127454801 [FOXO3]) -> cited2/127416184 [CITED2]
- cited2/127416184 [CITED2] =| bnip3lb group
- sp1/127428316 [SP1] => bnip3lb group
- 127412460 [TP53]/127439189 [TP53]/127423032 [TP53] => bnip3lb group
- rabgef1l group (rabgef1l, 127432905 [RABGEF1], 127433720 [RABGEF1], 127429605 [RABGEF1]) -> rab5aa group (rab5aa, 127424906 [RAB5A], 127453220 [RAB5A], 127454174 [RAB5A], 127447146 [RAB5B], 127448130 [RAB5B], 127450506 [RAB5C], 127451136 [RAB5C])
- the complex of mon1a/mon1bb/127426193 [MON1] + ccz1/127423440 [CCZ1] -> si:dkey-13a21.4 group (si:dkey-13a21.4, 127426289 [RAB7A], 127432850 [RAB7A], 127414841 [RAB7A], 127433761 [RAB7A], 127428073 [RAB7A], 127423981 [RAB7A])
- prkn/127413705 [PARK2] -> 127418914 [MITF] group (127418914 [MITF], 127420039 [MITF], 127445881 [MITF], 127449117 [MITF]); 127426146 [TFEB]/127428046 [TFEB]; 127424430 [TFE3] group (127424430 [TFE3], 127426203 [TFE3], 127415031 [TFE3], 127427750 [TFE3]) (indirect effect)
- fis1/127434170 [FIS1] -> tbc1d15 group (tbc1d15, tbc1d17, 127456392 [TBC1D15], 127449933 [TBC1D17])
- tbc1d15 group -> si:dkey-13a21.4 group

Genes
- 127437586: activating molecule in BECN1-regulated autophagy protein 1B-like [K17985]
- 127432968: activating molecule in BECN1-regulated autophagy protein 1A-like isoform X1 [K17985]
- ambra1a (127416633): activating molecule in BECN1-regulated autophagy protein 1A isoform X1 [K17985]
- ambra1b (127436085): activating molecule in BECN1-regulated autophagy protein 1B [K17985]
- 127418777: serine/threonine-protein kinase PINK1, mitochondrial-like [K05688; EC 2.7.11.1]
- 127425536: mitochondrial import receptor subunit TOM7 homolog [K17771]
- 127420906: mitochondrial import receptor subunit TOM7 homolog [K17771]
- 127425020: mitochondrial import receptor subunit TOM40 homolog [K11518]
- 127426936: mitochondrial import receptor subunit TOM40B-like [K11518]
- 127421470: mitochondrial import receptor subunit TOM40 homolog [K11518]
- 127439895: mitochondrial import receptor subunit TOM40B-like [K11518]
- 127452878: mitochondrial import receptor subunit TOM40 homolog isoform X1 [K11518]
- 127453821: mitochondrial import receptor subunit TOM40 homolog [K11518]
- 127411997: mitochondrial import receptor subunit TOM20 homolog [K17770]
- 127426521: mitochondrial import receptor subunit TOM20 homolog B [K17770]
- tomm20a (127414400): translocase of outer mitochondrial membrane 20 [K17770]
- 127427562: mitochondrial import receptor subunit TOM20 homolog B-like [K17770]
- 127449650: mitochondrial import receptor subunit TOM70-like [K17768]
- 127446355: mitochondrial import receptor subunit TOM70-like [K17768]
- prkn (127412044): LOW QUALITY PROTEIN: E3 ubiquitin-protein ligase parkin [K04556; EC 2.3.2.31]
- 127413705: E3 ubiquitin-protein ligase parkin-like [K04556; EC 2.3.2.31]
- 127412203: E3 ubiquitin-protein ligase MARCHF5-like [K10660; EC 2.3.2.27]
- 127432933: E3 ubiquitin-protein ligase MARCHF5 [K10660; EC 2.3.2.27]
- 127414419: E3 ubiquitin-protein ligase MARCHF5 isoform X1 [K10660; EC 2.3.2.27]
- marchf5l (127433890): E3 ubiquitin-protein ligase MARCHF5 [K10660; EC 2.3.2.27]
- 127418979: TNF receptor-associated factor 2-like isoform X1 [K03173; EC 2.3.2.27]
- 127439016: TNF receptor-associated factor 2-like [K03173; EC 2.3.2.27]
- 127440016: TNF receptor-associated factor 2-like [K03173; EC 2.3.2.27]
- traf2b (127433991): TNF receptor-associated factor 2 isoform X1 [K03173; EC 2.3.2.27]
- 127428703: TNF receptor-associated factor 2-like isoform X1 [K03173; EC 2.3.2.27]
- 127423392: TNF receptor-associated factor 2 [K03173; EC 2.3.2.27]
- 127450018: E3 ubiquitin-protein ligase SMURF2 isoform X1 [K04678; EC 2.3.2.26]
- 127450180: E3 ubiquitin-protein ligase SMURF1 isoform X1 [K04678; EC 2.3.2.26]
- 127451259: E3 ubiquitin-protein ligase SMURF1-like isoform X1 [K04678; EC 2.3.2.26]
- smurf2 (127452325): E3 ubiquitin-protein ligase SMURF2 isoform X1 [K04678; EC 2.3.2.26]
- 127437456: E3 ubiquitin-protein ligase AMFR-like [K10636; EC 2.3.2.36]
- 127436293: E3 ubiquitin-protein ligase AMFR-like [K10636; EC 2.3.2.36]
- mul1 (127420432): mitochondrial ubiquitin ligase activator of NFKB 1 isoform X1 [K15688; EC 2.3.2.27]
- 127440436: mitochondrial ubiquitin ligase activator of nfkb 1-A [K15688; EC 2.3.2.27]
- 127440962: mitochondrial ubiquitin ligase activator of nfkb 1-A-like [K15688; EC 2.3.2.27]
- 127441969: mitochondrial ubiquitin ligase activator of nfkb 1-A-like [K15688; EC 2.3.2.27]
- 127419154: E3 ubiquitin-protein ligase HUWE1-like isoform X1 [K10592; EC 2.3.2.26]
- 127420128: E3 ubiquitin-protein ligase HUWE1-like [K10592; EC 2.3.2.26]
- 127456508: E3 ubiquitin-protein ligase Siah1 isoform X1 [K04506; EC 2.3.2.27]
- 127417412: E3 ubiquitin-protein ligase Siah1 isoform X1 [K04506; EC 2.3.2.27]
- 127455998: E3 ubiquitin-protein ligase arih1-like isoform X1 [K11968; EC 2.3.2.31]
- 127445591: E3 ubiquitin-protein ligase arih1l-like [K11968; EC 2.3.2.31]
- arih1l (127450887): E3 ubiquitin-protein ligase arih1l [K11968; EC 2.3.2.31]
- 127426479: mitofusin-1-like [K21356; EC 3.6.5.-]
- mfn1b (127428041): LOW QUALITY PROTEIN: mitofusin-1b [K21356; EC 3.6.5.-]
- 127441240: mitofusin-1-like [K21356; EC 3.6.5.-]
- 127424402: mitofusin-2 [K06030; EC 3.6.5.-]
- 127414472: mitofusin-2-like [K06030; EC 3.6.5.-]
- 127450095: mitochondrial Rho GTPase 1-A isoform X1 [K07870; EC 3.6.5.-]
- 127451103: mitochondrial Rho GTPase 1-A-like isoform X1 [K07870; EC 3.6.5.-]
- 127446450: mitochondrial Rho GTPase 1-A-like isoform X1 [K07870; EC 3.6.5.-]
- rhot1b (127449006): mitochondrial Rho GTPase 1b isoform X1 [K07870; EC 3.6.5.-]
- rhot2 (127431559): mitochondrial Rho GTPase 2 [K07871; EC 3.6.5.-]
- 127434133: mitochondrial Rho GTPase 2-like [K07871; EC 3.6.5.-]
- 127440431: ubiquitin-60S ribosomal protein L40 [K02927]
- uba52 (127442693): ubiquitin-60S ribosomal protein L40 [K02927]
- 127446240: ubiquitin-40S ribosomal protein S27a [K02977]
- rps27a (127448705): ubiquitin-40S ribosomal protein S27a [K02977]
- 127432600: polyubiquitin-B isoform X1 [K08770]
- 127433340: polyubiquitin-C isoform X1 [K08770]
- ubb (127427487): polyubiquitin-B [K08770]
- 127440157: polyubiquitin-C-like [K08770]
- 127425288: tax1-binding protein 1 homolog A-like [K21347]
- tax1bp1a (127421585): tax1-binding protein 1 homolog A isoform X1 [K21347]
- 127452849: tax1-binding protein 1 homolog B-like isoform X1 [K21347]
- tax1bp1b (127453780): tax1-binding protein 1 homolog B isoform X1 [K21347]
- 127412849: sequestosome-1-like isoform X1 [K14381]
- sqstm1 (127417868): sequestosome-1 [K14381]
- 127427053: calcium-binding and coiled-coil domain-containing protein 2-like [K21348]
- 127423318: calcium-binding and coiled-coil domain-containing protein 2-like [K21348]
- 127436657: optineurin-like isoform X1 [K19946]
- 127435256: optineurin-like [K19946]
- 127450159: next to BRCA1 gene 1 protein-like isoform X1 [K17987]
- 127426985: next to BRCA1 gene 1 protein-like isoform X1 [K17987]
- 127452284: next to BRCA1 gene 1 protein-like isoform X1 [K17987]
- 127423312: next to BRCA1 gene 1 protein-like isoform X1 [K17987]
- 127435182: serine/threonine-protein kinase TBK1-like [K05410; EC 2.7.11.10]
- 127436432: serine/threonine-protein kinase TBK1-like isoform X1 [K05410; EC 2.7.11.10]
- 127412280: gamma-aminobutyric acid receptor-associated protein [K08341]
- gabarapl2 (127437265): gamma-aminobutyric acid receptor-associated protein-like 2 [K08341]
- 127438320: gamma-aminobutyric acid receptor-associated protein-like [K08341]
- 127439886: gamma-aminobutyric acid receptor-associated protein [K08341]
- 127452986: gamma-aminobutyric acid receptor-associated protein-like 1 [K08341]
- 127422605: gamma-aminobutyric acid receptor-associated protein-like [K08341]
- 127453973: gamma-aminobutyric acid receptor-associated protein-like 1 isoform X1 [K08341]
- 127435780: gamma-aminobutyric acid receptor-associated protein-like 2 [K08341]
- 127412617: microtubule-associated proteins 1A/1B light chain 3C-like [K10435]
- 127437836: microtubule-associated proteins 1A/1B light chain 3B-like [K10435]
- 127426240: microtubule-associated proteins 1A/1B light chain 3A [K10435]
- map1lc3c (127426522): microtubule-associated proteins 1A/1B light chain 3C [K10435]
- map1lc3a (127427617): microtubule-associated proteins 1A/1B light chain 3A [K10435]
- 127428199: microtubule-associated proteins 1A/1B light chain 3C-like [K10435]
- 127435920: microtubule-associated proteins 1A/1B light chain 3B [K10435]
- 127417739: microtubule-associated proteins 1A/1B light chain 3C-like isoform X1 [K10435]
- 127427122: beclin-1 [K08334]
- becn1 (127423004): beclin-1 [K08334]
- 127455930: ubiquitin carboxyl-terminal hydrolase 8-like [K11839; EC 3.4.19.12]
- 127417431: ubiquitin carboxyl-terminal hydrolase 8-like [K11839; EC 3.4.19.12]
- 127436993: ubiquitin carboxyl-terminal hydrolase 15-like isoform X1 [K21343; EC 3.4.19.12]
- 127435309: ubiquitin carboxyl-terminal hydrolase 15-like isoform X1 [K21343; EC 3.4.19.12]
- 127418723: ubiquitin carboxyl-terminal hydrolase 30 isoform X1 [K11851; EC 3.4.19.12]
- 127439637: ubiquitin carboxyl-terminal hydrolase 30-like isoform X1 [K11851; EC 3.4.19.12]
- 127418980: bcl-2-like protein 1 [K04570]
- 127418805: serine/threonine-protein phosphatase PGAM5, mitochondrial-like isoform X1 [K15637; EC 3.1.3.16]
- pgam5 (127432351): serine/threonine-protein phosphatase PGAM5, mitochondrial isoform X1 [K15637; EC 3.1.3.16]
- 127425545: casein kinase II subunit alpha-like isoform X1 [K03097; EC 2.7.11.1]
- 127437792: casein kinase II subunit alpha' isoform X1 [K03097; EC 2.7.11.1]
- 127420879: casein kinase II subunit alpha isoform X1 [K03097; EC 2.7.11.1]
- 127452825: casein kinase II subunit alpha-like isoform X1 [K03097; EC 2.7.11.1]
- 127454281: casein kinase II subunit alpha-like [K03097; EC 2.7.11.1]
- 127435919: casein kinase II subunit alpha'-like isoform X1 [K03097; EC 2.7.11.1]
- 127454799: casein kinase II subunit alpha'-like isoform X1 [K03097; EC 2.7.11.1]
- 127436113: casein kinase II subunit alpha'-like [K03097; EC 2.7.11.1]
- 127425584: casein kinase II subunit beta [K03115]
- 127420917: casein kinase II subunit beta-like [K03115]
- src (127418784): proto-oncogene tyrosine-protein kinase Src isoform X1 [K05704; EC 2.7.10.2]
- 127419990: proto-oncogene tyrosine-protein kinase Src-like isoform X1 [K05704; EC 2.7.10.2]
- 127430581: serine/threonine-protein kinase ULK1-like isoform X1 [K21357; EC 2.7.11.1]
- 127414762: serine/threonine-protein kinase ULK1-like [K21357; EC 2.7.11.1]
- ulk1b (127428822): serine/threonine-protein kinase ULK1 isoform X1 [K21357; EC 2.7.11.1]
- 127424131: serine/threonine-protein kinase ULK1-like [K21357; EC 2.7.11.1]
- 127445797: FUN14 domain-containing protein 1-like [K17986]
- 127447460: FUN14 domain-containing protein 1-like [K17986]
- fundc1 (127447688): FUN14 domain-containing protein 1 isoform X1 [K17986]
- bnip4 (127455481): BCL2 interacting protein 4 isoform X1 [K15464]
- 127427330: BCL2/adenovirus E1B 19 kDa protein-interacting protein 3-like [K15464]
- 127440056: BCL2/adenovirus E1B 19 kDa protein-interacting protein 3-like [K15464]
- 127411405: BCL2/adenovirus E1B 19 kDa protein-interacting protein 3-like [K15464]
- 127423647: BCL2/adenovirus E1B 19 kDa protein-interacting protein 3-like [K15464]
- 127423692: BCL2/adenovirus E1B 19 kDa protein-interacting protein 3-like [K15464]
- 127432785: BCL2/adenovirus E1B 19 kDa protein-interacting protein 3-like isoform X1 [K15465]
- bnip3lb (127433345): BCL2 interacting protein 3 like b [K15465]
- 127415425: BCL2/adenovirus E1B 19 kDa protein-interacting protein 3-like [K15465]
- 127423760: BCL2/adenovirus E1B 19 kDa protein-interacting protein 3-like isoform X1 [K15465]
- 127455665: bcl-2-like protein 13 isoform X1 [K15485]
- 127416864: bcl-2-like protein 13 [K15485]
- 127456101: peptidyl-prolyl cis-trans isomerase FKBP8-like [K09574; EC 5.2.1.8]
- 127437921: peptidyl-prolyl cis-trans isomerase FKBP8-like [K09574; EC 5.2.1.8]
- 127439299: peptidyl-prolyl cis-trans isomerase FKBP8-like isoform X1 [K09574; EC 5.2.1.8]
- 127417422: peptidyl-prolyl cis-trans isomerase FKBP8-like [K09574; EC 5.2.1.8]
- samm50 (127437595): sorting and assembly machinery component 50 homolog A [K07277]
- 127435258: sorting and assembly machinery component 50 homolog B-like isoform X1 [K07277]
- 127435648: sorting and assembly machinery component 50 homolog A-like [K07277]
- 127436394: sorting and assembly machinery component 50 homolog B [K07277]
- 127449659: prohibitin-2-like isoform X1 [K17081]
- 127445619: prohibitin-2-like [K17081]
- 127441257: prohibitin-2-like [K17081]
- 127442028: prohibitin-2-like [K17081]
- nlrx1 (127421728): NLR family member X1 [K12653]
- 127429867: NLR family member X1-like isoform X1 [K12653]
- mtx1b (127420924): metaxin-1b isoform X1 [K17776]
- 127446482: metaxin-2-like [K17776]
- mtx3 (127439826): metaxin-3 isoform X1 [K17776]
- 127428200: metaxin-3-like isoform X1 [K17776]
- mtx1a (127453486): metaxin-1a [K17776]
- 127454211: metaxin-1-like [K17776]
- 127448940: metaxin-2-like [K17776]
- 127414221: eukaryotic translation initiation factor 2-alpha kinase 3-like isoform X1 [K08860; EC 2.7.11.1]
- 127411854: eukaryotic translation initiation factor 2-alpha kinase 3-like [K08860; EC 2.7.11.1]
- 127409719: eukaryotic translation initiation factor 2 subunit 1-like [K03237]
- 127416341: eukaryotic translation initiation factor 2 subunit 1-like [K03237]
- 127411266: eukaryotic translation initiation factor 2 subunit 1-like [K03237]
- 127454931: eukaryotic translation initiation factor 2 subunit 1 [K03237]
- atf4b (127449999): activating transcription factor 4b [K04374]
- 127451404: cyclic AMP-dependent transcription factor ATF-4-like [K04374]
- atf4a (127446203): LOW QUALITY PROTEIN: cyclic AMP-dependent transcription factor ATF-4 [K04374]
- mapk8a (127412122): mitogen-activated protein kinase 8 isoform X1 [K04440; EC 2.7.11.24]
- 127430781: mitogen-activated protein kinase 10 isoform X1 [K04440; EC 2.7.11.24]
- 127431115: mitogen-activated protein kinase 9-like [K04440; EC 2.7.11.24]
- 127413972: mitogen-activated protein kinase 8B isoform X1 [K04440; EC 2.7.11.24]
- 127426968: mitogen-activated protein kinase 8-like isoform X1 [K04440; EC 2.7.11.24]
- 127428642: mitogen-activated protein kinase 10-like isoform X1 [K04440; EC 2.7.11.24]
- mapk9 (127428709): mitogen-activated protein kinase 9 isoform X1 [K04440; EC 2.7.11.24]
- 127423091: mitogen-activated protein kinase 8 isoform X1 [K04440; EC 2.7.11.24]
- 127416105: transcription factor Jun-like [K04448]
- 127410395: transcription factor Jun-like [K04448]
- 127423532: transcription factor Jun-like [K04448]
- 127433363: transcription factor Jun-like [K04448]
- rela (127410534): transcription factor p65 [K04735]
- 127443565: GTPase HRas-like [K02833]
- 127437085: GTPase HRas-like [K02833]
- 127452252: GTPase HRas [K02833]
- 127436084: GTPase HRas-like isoform X1 [K02833]
- 127437280: GTPase KRas [K07827]
- 127450507: GTPase KRas [K07827]
- 127451777: GTPase KRas [K07827]
- 127436201: GTPase KRas [K07827]
- 127415059: GTPase NRas [K07828]
- 127423940: GTPase NRas [K07828]
- 127437989: Ras-related protein M-Ras [K07831]
- 127438798: Ras-related protein M-Ras [K07831]
- 127447145: Ras-related protein M-Ras [K07831]
- mrasa (127447810): Ras-related protein M-Ras [K07831]
- 127450475: ras-related protein R-Ras-like [K07830]
- rras (127451767): ras-related protein R-Ras [K07830]
- 127452046: ras-related protein R-Ras2-like [K07830]
- 127415070: ras-related protein R-Ras2 [K07830]
- 127418794: transcription factor E2F1-like [K17454]
- e2f1 (127419645): transcription factor E2F1 [K17454]
- 127412159: hypoxia-inducible factor 1-alpha-like isoform X1 [K08268]
- 127414184: hypoxia-inducible factor 1-alpha-like isoform X1 [K08268]
- hif1ab (127409787): hypoxia inducible factor 1 subunit alpha b [K08268]
- 127422553: hypoxia-inducible factor 1-alpha-like isoform X1 [K08268]
- 127416406: hypoxia-inducible factor 1-alpha-like isoform X1 [K08268]
- 127430261: hypoxia-inducible factor 1-alpha-like isoform X1 [K08268]
- sp1 (127426577): transcription factor Sp1 [K04684]
- 127428316: transcription factor Sp1-like [K04684]
- 127412460: cellular tumor antigen p53-like [K04451]
- 127439189: cellular tumor antigen p53-like isoform X1 [K04451]
- 127423032: cellular tumor antigen p53-like isoform X1 [K04451]
- 127415916: forkhead box protein O3-like [K09408]
- foxo3b (127410441): forkhead box protein O3B [K09408]
- foxo3a (127410675): forkhead box protein O3a [K09408]
- 127454801: forkhead box protein O3-like [K09408]
- cited2 (127456691): cbp/p300-interacting transactivator 2 [K21361]
- 127416184: cbp/p300-interacting transactivator 2-like [K21361]
- 127418914: microphthalmia-associated transcription factor-like isoform X1 [K09455]
- 127420039: microphthalmia-associated transcription factor-like isoform X1 [K09455]
- 127445881: microphthalmia-associated transcription factor-like isoform X1 [K09455]
- 127449117: microphthalmia-associated transcription factor-like [K09455]
- 127426146: transcription factor EB-like [K15590]
- 127428046: transcription factor EB-like isoform X1 [K15590]
- 127424430: transcription factor E3-like isoform X1 [K09105]
- 127426203: transcription factor E3-like [K09105]
- 127415031: microphthalmia-associated transcription factor-like isoform X1 [K09105]
- 127427750: transcription factor E3-like [K09105]
- 127432905: rab5 GDP/GTP exchange factor-like isoform X1 [K20131]
- 127433720: rab5 GDP/GTP exchange factor-like isoform X1 [K20131]
- rabgef1l (127421947): RAB guanine nucleotide exchange factor (GEF) 1, like [K20131]
- 127429605: rab5 GDP/GTP exchange factor-like [K20131]
- 127424906: ras-related protein Rab-5A-like [K07887]
- rab5aa (127421416): RAB5A, member RAS oncogene family, a [K07887]
- 127453220: ras-related protein Rab-5A-like [K07887]
- 127454174: ras-related protein Rab-5A-like [K07887]
- 127447146: ras-related protein Rab-5B-like [K07888]
- 127448130: ras-related protein Rab-5B-like [K07888]
- 127450506: ras-related protein Rab-5C [K07889]
- 127451136: ras-related protein Rab-5C-like [K07889]
- 127426193: vacuolar fusion protein MON1 homolog B-like [K20195]
- mon1a (127426578): vacuolar fusion protein MON1 homolog A [K20195]
- mon1bb (127427585): vacuolar fusion protein MON1 homolog B [K20195]
- ccz1 (127427285): vacuolar fusion protein CCZ1 homolog [K27045]
- 127423440: vacuolar fusion protein CCZ1 homolog [K27045]
- si:dkey-13a21.4 (127425839): ras-related protein Rab-7a isoform X1 [K07897; EC 3.6.5.2]
- 127426289: ras-related protein rab7 [K07897; EC 3.6.5.2]
- 127432850: ras-related protein rab7-like [K07897; EC 3.6.5.2]
- 127414841: ras-related protein rab7-like [K07897; EC 3.6.5.2]
- 127433761: ras-related protein rab7-like [K07897; EC 3.6.5.2]
- 127428073: ras-related protein rab7-like [K07897; EC 3.6.5.2]
- 127423981: ras-related protein Rab-7a-like [K07897; EC 3.6.5.2]
- 127456392: TBC1 domain family member 15-like [K20168]
- tbc1d15 (127416894): TBC1 domain family member 15 [K20168]
- 127449933: TBC1 domain family member 17-like [K19945]
- tbc1d17 (127451386): TBC1 domain family member 17 [K19945]
- fis1 (127446893): mitochondrial fission 1 protein [K17969]
- 127434170: mitochondrial fission 1 protein-like [K17969]
- 127432163: autophagy-related protein 9A-like [K17907]
- atg9a (127446264): autophagy-related protein 9A [K17907]
- atg9b (127434116): autophagy-related protein 9B isoform X1 [K17907]
- opa1 (127445711): dynamin-like 120 kDa protein, mitochondrial isoform X1 [K17079; EC 3.6.5.5]
- 127448732: dynamin-like 120 kDa protein, mitochondrial isoform X1 [K17079; EC 3.6.5.5]
- 127418036: transitional endoplasmic reticulum ATPase-like [K13525]
- 127444267: transitional endoplasmic reticulum ATPase-like [K13525]
- 127444712: transitional endoplasmic reticulum ATPase-like [K13525]
- 127434435: transitional endoplasmic reticulum ATPase [K13525]

Compounds on the reference map, across all species
GDP; GTP

Related pathways
- Autophagy - animal; Apoptosis
